RNA processing > mRNA silencing > miRNA pathway > pri-miRNA-DCL1 association factor (DAWDLE)
Saccharum spontaneum, MapMan bin assignment (PLAZA 5.0)

Identifier: 16.9.2.2
Parent bin: RNA processing > mRNA silencing > miRNA pathway

Genes assigned to this bin (4):
Sspon.07G0009920-1A, Sspon.07G0009920-2B, Sspon.07G0009920-3C, Sspon.07G0009920-4D
